Organism: Chenopodium quinoa
Source: MapMan bin assignment (MapMan store resource 546)

Genes assigned to this bin (11):
aur62031564-ra, aur62007275-ra, aur62031565-ra, aur62012441-ra, aur62012440-ra, aur62011456-ra, aur62016600-ra, aur62007277-ra, aur62011539-ra, aur62016358-ra, aur62036325-ra

MapMan bin: Vesicle trafficking > endocytic trafficking > clathrin-independent machinery > adapter protein (Flotillin)
Identifier: 22.3.4.1
Parent bin: Vesicle trafficking > endocytic trafficking > clathrin-independent machinery
